Tyrosine metabolism - Neokomagataea tanensis
KEGG pathway ntn00350
Organism: Neokomagataea tanensis (Prokaryotes > Bacteria > Alphaproteobacteria > Neokomagataea)
Genes are placed on KEGG's reference pathway by orthology. The organism may not use every step.
Class: Metabolism > Amino acid metabolism

Reactions
L-Tyrosine <=> 3-(4-Hydroxyphenyl)pyruvate. L-Tyrosine + 2-Oxoglutarate <=> 3-(4-Hydroxyphenyl)pyruvate + L-Glutamate (R00734, EC 2.6.1.1, 2.6.1.57, 2.6.1.9). Catalysed by aspartate aminotransferase: D5366_10050, D5366_01480, D5366_01485; histidinol-phosphate aminotransferase: D5366_10585, D5366_09025; aromatic-amino-acid transaminase: D5366_08875.
Succinate semialdehyde => Succinate. Succinate semialdehyde + NAD+ + H2O <=> Succinate + NADH + H+ (R00713, EC 1.2.1.16). Catalysed by succinate-semialdehyde dehydrogenase / glutarate-semialdehyde dehydrogenase: D5366_02590.
Succinate semialdehyde => Succinate. Succinate semialdehyde + NADP+ + H2O <=> Succinate + NADPH + H+ (R00714, EC 1.2.1.16, 1.2.1.79). Catalysed by succinate-semialdehyde dehydrogenase / glutarate-semialdehyde dehydrogenase: D5366_02590.
3,4-Dihydroxyphenylethyleneglycol <=> 3,4-Dihydroxymandelaldehyde. 3,4-Dihydroxyphenylethyleneglycol + NAD+ <=> 3,4-Dihydroxymandelaldehyde + NADH + H+ (R04880, EC 1.1.1.1). Catalysed by S-(hydroxymethyl)glutathione dehydrogenase / alcohol dehydrogenase: D5366_02310; alcohol dehydrogenase: D5366_07865.
